Teichoic acid biosynthesis - Sagittula sp. MA-2
KEGG pathway sagz00552
Organism: Sagittula sp. MA-2 (Prokaryotes > Bacteria > Alphaproteobacteria > Sagittula)
Genes are placed on KEGG's reference pathway by orthology. The organism may not use every step.
Class: Metabolism > Glycan biosynthesis and metabolism

Teichoic acids (TAs) are a class of cell surface glycopolymers found in the cell wall of Gram-positive bacteria. They are anionic polymers consisting of glycerol phosphate (GroP) or ribitol phosphate (RboP) repeat units linked by phosphodiester bonds. There are two types of teichoic acids: wall teichoic acid (WTA), which is attached to peptidoglycan by a disaccharide linkage unit, and lipoteichoic acid (LTA), which is attached to the plasma membrane by the Glc-DAG anchor. The repat units of both WTA and LTA may further be modified by glycosyl residues and/or D-alanine esters, generating structural variations.

Reactions:
* di-trans,poly-cis-Undecaprenyl diphosphate => di-trans,poly-cis-Undecaprenyl phosphate. di-trans,poly-cis-Undecaprenyl diphosphate + H2O <=> di-trans,poly-cis-Undecaprenyl phosphate + Orthophosphate (R05627, EC 3.6.1.27). Catalysed by undecaprenyl-diphosphatase: QNI11_02150.
